Pathway: Citrate cycle (TCA cycle) - Streptomyces rochei
KEGG pathway srj00020
Organism: Streptomyces rochei (Prokaryotes > Bacteria > Actinomycetota > Streptomyces)
Genes are placed on KEGG's reference pathway by orthology. The organism may not use every step.
Class: Metabolism > Carbohydrate metabolism

The citrate cycle (TCA cycle, Krebs cycle) is an important aerobic pathway for the final steps of the oxidation of carbohydrates and fatty acids. The cycle starts with acetyl-CoA, the activated form of acetate, derived from glycolysis and pyruvate oxidation for carbohydrates and from beta oxidation of fatty acids. The two-carbon acetyl group in acetyl-CoA is transferred to the four-carbon compound of oxaloacetate to form the six-carbon compound of citrate. In a series of reactions two carbons in citrate are oxidized to CO2 and the reaction pathway supplies NADH for use in the oxidative phosphorylation and other metabolic processes. The pathway also supplies important precursor metabolites including 2-oxoglutarate. At the end of the cycle the remaining four-carbon part is transformed back to oxaloacetate. According to the genome sequence data, many organisms seem to lack genes for the full cycle, but contain genes for specific segments.

Citrate cycle (TCA cycle, Krebs cycle) (module M00009, complete in this genome)
(1) Acetyl-CoA + Oxaloacetate <=> Citrate. Citrate + CoA <=> Acetyl-CoA + H2O + Oxaloacetate (R00351, EC 2.3.3.1, 2.3.3.5). Catalysed by citrate synthase: SRO_4737, SRO_1016, SRO_1993, SRO_1994, SRO_0441, SRO_0446, SRO_4140.
(2) Citrate <=> Isocitrate. Citrate <=> cis-Aconitate + H2O (R01325, EC 4.2.1.3). Catalysed by aconitate hydratase: SRO_1797. Then: Isocitrate <=> cis-Aconitate + H2O (R01900, EC 4.2.1.3). Catalysed by aconitate hydratase: SRO_1797. Alternatively: Citrate <=> Isocitrate (R01324, EC 4.2.1.3). Catalysed by aconitate hydratase: SRO_1797.
(3) Isocitrate => 2-Oxoglutarate. Isocitrate + NADP+ <=> Oxalosuccinate + NADPH + H+ (R01899, EC 1.1.1.42). Catalysed by isocitrate dehydrogenase: SRO_1051. Then: Oxalosuccinate <=> 2-Oxoglutarate + CO2 (R00268, EC 1.1.1.42). Catalysed by isocitrate dehydrogenase: SRO_1051. Alternatively: Isocitrate + NADP+ <=> 2-Oxoglutarate + CO2 + NADPH + H+ (R00267, EC 1.1.1.42). Catalysed by isocitrate dehydrogenase: SRO_1051.
(4) 2-Oxoglutarate + Enzyme N6-(lipoyl)lysine => [Dihydrolipoyllysine-residue succinyltransferase] S-succinyldihydrolipoyllysine. 2-Oxoglutarate + Thiamin diphosphate <=> 3-Carboxy-1-hydroxypropyl-ThPP + CO2 (R00621, EC 1.2.4.2). Catalysed by multifunctional 2-oxoglutarate metabolism enzyme: SRO_2546. Then: 3-Carboxy-1-hydroxypropyl-ThPP + Enzyme N6-(lipoyl)lysine <=> [Dihydrolipoyllysine-residue succinyltransferase] S-succinyldihydrolipoyllysine + Thiamin diphosphate (R03316, EC 1.2.4.2). Catalysed by multifunctional 2-oxoglutarate metabolism enzyme: SRO_2546. Alternatively: 2-Oxoglutarate + Enzyme N6-(lipoyl)lysine <=> [Dihydrolipoyllysine-residue succinyltransferase] S-succinyldihydrolipoyllysine + CO2 (R01700, EC 1.2.4.2). Catalysed by multifunctional 2-oxoglutarate metabolism enzyme: SRO_2546.
(5) [Dihydrolipoyllysine-residue succinyltransferase] S-succinyldihydrolipoyllysine <=> Succinyl-CoA + Enzyme N6-(dihydrolipoyl)lysine. Succinyl-CoA + Enzyme N6-(dihydrolipoyl)lysine <=> CoA + [Dihydrolipoyllysine-residue succinyltransferase] S-succinyldihydrolipoyllysine (R02570, EC 2.3.1.61). Catalysed by multifunctional 2-oxoglutarate metabolism enzyme: SRO_2546.
(6) Enzyme N6-(dihydrolipoyl)lysine <=> Enzyme N6-(lipoyl)lysine. Enzyme N6-(dihydrolipoyl)lysine + NAD+ <=> Enzyme N6-(lipoyl)lysine + NADH + H+ (R07618, EC 1.8.1.4). Catalysed by dihydrolipoyl dehydrogenase: SRO_5281, SRO_1726.
* Alternative to steps 4-5: 2-Oxoglutarate <=> Succinyl-CoA. 2 Reduced ferredoxin + Succinyl-CoA + CO2 + 2 H+ <=> 2 Oxidized ferredoxin + 2-Oxoglutarate + CoA (R01197, EC 1.2.7.11, 1.2.7.3). Catalysed by 2-oxoglutarate/2-oxoacid ferredoxin oxidoreductase subunit alpha: SRO_3117, SRO_3368; 2-oxoglutarate/2-oxoacid ferredoxin oxidoreductase subunit beta: SRO_3118, SRO_3367.
(7) Succinyl-CoA <=> Succinate. ATP + Succinate + CoA <=> ADP + Orthophosphate + Succinyl-CoA (R00405, EC 6.2.1.5). Catalysed by succinyl-CoA synthetase alpha subunit: SRO_2941; succinyl-CoA synthetase beta subunit: SRO_2942.
(8) Succinate <=> Fumarate. Quinone + Succinate <=> Hydroquinone + Fumarate (R02164, EC 1.3.5.1). Catalysed by succinate dehydrogenase flavoprotein subunit: SRO_2715, SRO_2900, SRO_0899; succinate dehydrogenase iron-sulfur subunit: SRO_2716, SRO_2901, SRO_0898; succinate dehydrogenase cytochrome b subunit: SRO_2898, SRO_0900; succinate dehydrogenase membrane anchor subunit: SRO_2899.
(9) Fumarate <=> (S)-Malate. (S)-Malate <=> Fumarate + H2O (R01082, EC 4.2.1.2). Catalysed by fumarate hydratase, class I: SRO_2743; fumarate hydratase, class II: SRO_2744.
(10) (S)-Malate <=> Oxaloacetate. (S)-Malate + NAD+ <=> Oxaloacetate + NADH + H+ (R00342, EC 1.1.1.37). Catalysed by malate dehydrogenase: SRO_2928.

Pyruvate oxidation, pyruvate => acetyl-CoA (module M00307, complete in this genome)
(1) Pyruvate + Thiamin diphosphate => 2-(alpha-Hydroxyethyl)thiamine diphosphate. Pyruvate + Thiamin diphosphate <=> 2-(alpha-Hydroxyethyl)thiamine diphosphate + CO2 (R00014, EC 1.2.4.1). Catalysed by pyruvate dehydrogenase E1 component: SRO_5276, SRO_5069.
(2) 2-(alpha-Hydroxyethyl)thiamine diphosphate + Enzyme N6-(lipoyl)lysine <=> [Dihydrolipoyllysine-residue acetyltransferase] S-acetyldihydrolipoyllysine + Thiamin diphosphate (R03270, EC 1.2.4.1). Catalysed by pyruvate dehydrogenase E1 component: SRO_5276, SRO_5069.
(3) [Dihydrolipoyllysine-residue acetyltransferase] S-acetyldihydrolipoyllysine <=> Acetyl-CoA + Enzyme N6-(dihydrolipoyl)lysine. Acetyl-CoA + Enzyme N6-(dihydrolipoyl)lysine <=> CoA + [Dihydrolipoyllysine-residue acetyltransferase] S-acetyldihydrolipoyllysine (R02569, EC 2.3.1.12). Catalysed by pyruvate dehydrogenase E2 component (dihydrolipoyllysine-residue acetyltransferase): SRO_5278.
* Alternative to steps 1-3: Pyruvate => Acetyl-CoA. Pyruvate + CoA + NAD+ <=> Acetyl-CoA + CO2 + NADH + H+ (R00209, EC 1.2.1.104). Catalysed by pyruvate dehydrogenase E1 component: SRO_5276, SRO_5069; dihydrolipoyl dehydrogenase: SRO_5281, SRO_1726; pyruvate dehydrogenase E2 component (dihydrolipoyllysine-residue acetyltransferase): SRO_5278. Alternatively: 2 Reduced ferredoxin + Acetyl-CoA + CO2 + 2 H+ <=> 2 Oxidized ferredoxin + Pyruvate + CoA (R01196, EC 1.2.7.11). Catalysed by 2-oxoglutarate/2-oxoacid ferredoxin oxidoreductase subunit alpha: SRO_3117, SRO_3368; 2-oxoglutarate/2-oxoacid ferredoxin oxidoreductase subunit beta: SRO_3118, SRO_3367.
(4) Enzyme N6-(dihydrolipoyl)lysine <=> Enzyme N6-(lipoyl)lysine. Reaction R07618 (SRO_5281, SRO_1726), as in step 6 of module M00009.

Further reactions
* Oxaloacetate => Phosphoenolpyruvate. GTP + Oxaloacetate <=> GDP + Phosphoenolpyruvate + CO2 (R00431, EC 4.1.1.32). Catalysed by phosphoenolpyruvate carboxykinase (GTP): SRO_2796.
* Oxaloacetate => Phosphoenolpyruvate. ITP + Oxaloacetate <=> IDP + Phosphoenolpyruvate + CO2 (R00726, EC 4.1.1.32). Catalysed by phosphoenolpyruvate carboxykinase (GTP): SRO_2796.
* Pyruvate => Oxaloacetate. ATP + Pyruvate + HCO3- <=> ADP + Orthophosphate + Oxaloacetate (R00344, EC 6.4.1.1). Catalysed by pyruvate carboxylase: SRO_0588.

Compounds on the reference map, across all species
Pyruvate; Acetyl-CoA; 2-Oxoglutarate; Oxaloacetate; Succinate; Thiamin diphosphate; Phosphoenolpyruvate; Succinyl-CoA; Fumarate; (S)-Malate; Citrate; Isocitrate; cis-Aconitate; 2-(alpha-Hydroxyethyl)thiamine diphosphate; Oxalosuccinate; 3-Carboxy-1-hydroxypropyl-ThPP; Enzyme N6-(lipoyl)lysine; Enzyme N6-(dihydrolipoyl)lysine; [Dihydrolipoyllysine-residue succinyltransferase] S-succinyldihydrolipoyllysine; [Dihydrolipoyllysine-residue acetyltransferase] S-acetyldihydrolipoyllysine

Modules complete in this genome
* Citrate cycle, first carbon oxidation, oxaloacetate => 2-oxoglutarate (M00010)
* Citrate cycle, second carbon oxidation, 2-oxoglutarate => oxaloacetate (M00011)
* Gluconeogenesis, oxaloacetate => fructose-6P (M00003)
* Citrate cycle (TCA cycle, Krebs cycle) (M00009)
* Pyruvate oxidation, pyruvate => acetyl-CoA (M00307)
* Methylcitrate cycle (M00982)

Related pathways
* Glycolysis / Gluconeogenesis; Ascorbate and aldarate metabolism; Fatty acid biosynthesis; Fatty acid degradation; Oxidative phosphorylation; Arginine biosynthesis; Alanine, aspartate and glutamate metabolism; Valine, leucine and isoleucine degradation; Tyrosine metabolism; D-Amino acid metabolism; Glyoxylate and dicarboxylate metabolism
